Inositol phosphate metabolism in Propionibacterium sp HGH0353
Subsystem of AGORA2 Propionibacterium sp HGH0353, a genome-scale metabolic model of Propionibacterium sp HGH0353, version 2.01. It holds 7 reactions and 10 genes.
Reactions are grouped by the subsystem they have in other AGORA2 strains.

reaction | equation | compartment | EC | gene rule | PMID
INS2D: inositol 2 dehydrogenase | myo-inositol + NAD+ → 2-Inosose + H+ + NADH | cytoplasm | 1.1.1.18 | HMPREF1485_RS02070 or HMPREF1485_RS02055 or HMPREF1485_RS02000 or HMPREF1485_RS01980 | -
2INSD: 2-Inosose dehydratase | 2-Inosose → D-2,3-Diketo 4-deoxy-epi-inositol + H2O | cytoplasm | 4.2.1.44 | HMPREF1485_RS01985 or HMPREF1485_RS02060 | -
DKDID: D-2,3-Diketo 4-deoxy-epi-inositol dehydratase | D-2,3-Diketo 4-deoxy-epi-inositol + H2O → 2-deoxy-5-keto-D-gluconic acid + H+ | cytoplasm | 3.7.1 | HMPREF1485_RS02015 | -
5DGCLURI: 5-deoxy-glucuronate isomerase (EC 5.3.1.-) | 5-Deoxy glucuronic acid ⇌ 2-deoxy-5-keto-D-gluconic acid | cytoplasm | 5.3.1.30 | HMPREF1485_RS02020 | -
D5KGK: 2-Deoxy-5-Keto-D-gluconate kinase | ATP + 2-deoxy-5-keto-D-gluconic acid → ADP + 6-phosphonato-5-dehydro-2-deoxy-D-gluconate(3-) + H+ | cytoplasm | 2.7.1.92 | HMPREF1485_RS02030 and HMPREF1485_RS02020 | -
D5KGPA: 2-Deoxy-5-keto-D-gluconate 6-phosphate aldolase | 6-phosphonato-5-dehydro-2-deoxy-D-gluconate(3-) → Dihydroxyacetone phosphate + 3-oxopropanoate | cytoplasm | 4.1.2.29 | HMPREF1485_RS02025 | -
DKDID2: D-2,3-Dikety 4-deoxy-epi-inisitol dehydratase | D-2,3-Diketo 4-deoxy-epi-inositol + H2O → 5-Deoxy glucuronic acid + H+ | cytoplasm | 3.7.1.22 | HMPREF1485_RS02015 | -

Genes: HMPREF1485_RS01985, HMPREF1485_RS02060, HMPREF1485_RS02020, HMPREF1485_RS02030, HMPREF1485_RS02025, HMPREF1485_RS02015, HMPREF1485_RS02070, HMPREF1485_RS02055, HMPREF1485_RS02000, HMPREF1485_RS01980